Nitrogen metabolism in Haliea salexigens DSM 19537
Subsystem of EMBL GEMs Haliea salexigens DSM 19537, a genome-scale metabolic model of Haliea salexigens DSM 19537. It holds 4 reactions and 4 genes.
The model file names no subsystems; reactions are grouped by the subsystem or pathway that their identifiers have in BiGG, VMH, KEGG or MetaCyc, so a group may be only a fragment of its pathway.

1. Allantoinase (ALLTN), EC 3.5.2.5
   Allantoin + H2O → Allantoate + H+  (cytosol)
   Genes: G533_RS19960

2. GLYCL 2 (GLYCL_2), EC 2.1.2.10
   CO2 + 5,10-Methylenetetrahydrofolate + NADH + Ammonium → Glycine + NAD+ + 5,6,7,8-Tetrahydrofolate  (cytosol)
   Genes: gcvT

3. Ferredoxin-nitrate reductase (NAR_syn), EC 1.7.7.2
   2 H+ + Nitrate + 2 Reduced ferredoxin → H2O + Nitrite + 2 Oxidized ferredoxin  (cytosol)
   Genes: G533_RS0115840

4. Ureidoglycolate hydrolase (UGLYCH), EC 3.5.3.19
   2 H+ + H2O + (-)-Ureidoglycolate → CO2 + Glyoxylate + 2 Ammonium  (cytosol)
   Genes: G533_RS0107160